Quorum sensing - Flavobacterium dauae
KEGG pathway fda02024
Organism: Flavobacterium dauae (Prokaryotes > Bacteria > Bacteroidota > Flavobacterium)
The steps and any description are KEGG's general ones. This genome's genes are matched to them by orthology.
Class: Cellular Processes > Cellular community - prokaryotes

Quorum sensing (QS) is a regulatory system that allows bacteria to share information about cell density and adjust gene expression accordingly. All QS bacteria produce and release chemical signal molecules called autoinducers (AIs) that increase in concentration as a function of cell density. The most commonly studied AIs belong to one of the following three categories: acylated homoserine lactones, also referred to as AI-1, used by Gram-negative bacteria; peptide signals, used by Gram-positive bacteria; and AI-2, used by both Gram-negative and Gram-positive bacteria. QS can be divided into at least 4 steps: production of AIs by the bacterial cell; release of AIs, either actively or passively, into the surrounding environment; recognition of AIs by specific receptors; and leading to changes in gene regulation once they exceed a threshold concentration. The processes controlled by QS include virulence, competence, conjugation, antibiotic production, motility, sporulation, and biofilm formation.

[Genes]
* NU10_07590: aminodeoxychorismate/anthranilate synthase component II [K01658; EC 4.1.3.27]
* NU10_07765: long-chain fatty acid--CoA ligase [K01897; EC 6.2.1.3]
* ribD (NU10_04275): bifunctional diaminohydroxyphosphoribosylaminopyrimidine deaminase/5-amino-6-(5-phosphoribosylamino)uracil reductase RibD [K11752; EC 3.5.4.26, 1.1.1.193]
* NU10_03020: efflux transporter outer membrane subunit [K18139]
* NU10_04565: ABC transporter substrate-binding protein [K02035]
* NU10_09715: ABC transporter permease [K02033]
* NU10_02065: ABC transporter permease [K02034]
* NU10_10420: ABC transporter ATP-binding protein [K02031]
* yidC (NU10_08945): membrane protein insertase YidC [K03217]
* secDF (NU10_08850): protein translocase subunit SecDF [K12257]
* secE (NU10_12210): preprotein translocase subunit SecE [K03073]
* secG (NU10_01780): preprotein translocase subunit SecG [K03075]
* secY (NU10_11500): preprotein translocase subunit SecY [K03076]
* yajC (NU10_09550): preprotein translocase subunit YajC [K03210]
* secA (NU10_06365): preprotein translocase subunit SecA [K03070; EC 7.4.2.8]
* ftsY (NU10_04205): signal recognition particle-docking protein FtsY [K03110]
* ffh (NU10_09210): signal recognition particle protein [K03106; EC 3.6.5.4]
